Vitamins and Cofactor Biosynthesis in Marinobacter persicus IBRC M 10445
Subsystem of EMBL GEMs Marinobacter persicus IBRC M 10445, a genome-scale metabolic model of Marinobacter persicus IBRC M 10445. It holds 5 reactions and 3 genes.
The model file names no subsystems; reactions are grouped by the subsystem or pathway that their identifiers have in BiGG, VMH, KEGG or MetaCyc, so a group may be only a fragment of its pathway.

reaction | equation | compartment | EC | gene rule | PMID
ACPS: Acyl Carrier Protein Synthase | CoA + H2O -> 2 H+ + Pantetheine 4'-phosphate + Adenosine 3',5'-bisphosphate | cytosol | 3.6.1.- | WP_091700133.1 | -
HMPK2: Hydroxymethylpyrimidine kinase (CTP) | 4-Amino-5-hydroxymethyl-2-methylpyrimidine + CTP -> 4-Amino-2-methyl-5-phosphomethylpyrimidine + CDP + H+ | cytosol | - | WP_091706490.1 | -
HMPK3: Hydroxymethylpyrimidine kinase (UTP) | 4-Amino-5-hydroxymethyl-2-methylpyrimidine + UTP -> 4-Amino-2-methyl-5-phosphomethylpyrimidine + H+ + UDP | cytosol | - | WP_091706490.1 | -
HMPK4: Hydroxymethylpyrimidine kinase (GTP) | 4-Amino-5-hydroxymethyl-2-methylpyrimidine + GTP -> 4-Amino-2-methyl-5-phosphomethylpyrimidine + GDP + H+ | cytosol | - | WP_091706490.1 | -
PPNCL: Phosphopantothenate-cysteine ligase | D-4'-Phosphopantothenate + CTP + L-Cysteine -> N-((R)-4-Phosphopantothenoyl)-L-cysteine + CDP + H+ + Phosphate | cytosol | 6.3.2.5 | WP_091701233.1 | -